Pyrimidine biosynthesis in Robiginitalea biformata HTCC2501

Genome GCF_000024125.1 (Bacteroidota); 9 of 10 orthologous groups present.

- PyrB, Asparta (COG0540; Hte carbamoyltransferase, catalytic subunit): RB2501_RS09200 (WP_041327148.1, 308 aa)
- AllB, Dihydroorotase (COG0044; EC 3.5.2.3): RB2501_RS04950 (WP_015753658.1, 444 aa), RB2501_RS11745 (WP_015755050.1, 417 aa)
  (S)-dihydroorotate + H2O = N-carbamoyl-L-aspartate + H(+)
- PyrD, Dihydroorotate dehydrogenase (COG0167; EC 1.3.5.2): RB2501_RS07840 (WP_015754236.1, 345 aa)
  (S)-dihydroorotate + a quinone = orotate + a quinol
- PyrE, Orotate phosphoribosyltransferase (COG0461; EC 2.4.2.10): RB2501_RS14690 (WP_015755654.1, 213 aa)
  orotidine 5'-phosphate + diphosphate = orotate + 5-phospho-alpha-D-ribose 1-diphosphate
- PyrF, Orotidine-5'-phosphate decarboxylase (COG0284; EC 4.1.1.23): RB2501_RS07585 (WP_015754182.1, 272 aa)
  orotidine 5'-phosphate + H(+) = UMP + CO2
- Adk, Adenylate kinase (COG0563; EC 2.7.4.3): RB2501_RS15970 (WP_015753932.1, 371 aa)
  AMP + ATP = 2 ADP
- PyrH, Uridylate kinase (COG0528; EC 2.7.4.22): RB2501_RS00520 (WP_012813689.1, 235 aa)
  UMP + ATP = UDP + ADP
- Ndk, Nucleoside diphosphate kinase (COG0105; EC 2.7.4.6): RB2501_RS14105 (WP_041327298.1, 140 aa)
  (1) a ribonucleoside 5'-diphosphate + ATP = a ribonucleoside 5'-triphosphate + ADP. (2) a 2'-deoxyribonucleoside 5'-diphosphate + ATP = a 2'-deoxyribonucleoside 5'-triphosphate + ADP
- PyrG, CTP synthase (UTP-ammonia lyase) (COG0504; EC 6.3.4.2): RB2501_RS08985 (WP_015754475.1, 545 aa)
  UTP + L-glutamine + ATP + H2O = CTP + L-glutamate + ADP + phosphate + 2 H(+)
Not found in this genome: PyrC (COG0418)
